Betaine biosynthesis via choline pathway in Sphingorhabdus wooponensis

Class: Amine and polyamine biosynthesis. Proteins placed by automatic annotation (unreviewed entries).

Sub-pathway: betaine aldehyde from choline (cytochrome c reductase route)
Step 1 of 1: choline dehydrogenase (EC 1.1.99.1). Genes: betA (D7D48_07570, A0A426RV84)
  choline + A = betaine aldehyde + AH2 [RHEA:17433]
